# C5-Branched dibasic acid metabolism - Urechidicola croceus
KEGG pathway lul00660
Organism: Urechidicola croceus (Prokaryotes > Bacteria > Bacteroidota > Urechidicola)
The steps and any description are KEGG's general ones. This genome's genes are matched to them by orthology.
Only part of this genome's gene assignments is listed here.
Class: Metabolism > Carbohydrate metabolism

Reactions:
  Pyruvate => (S)-2-Acetolactate. (S)-2-Acetolactate + CO2 <=> 2 Pyruvate (R00226, EC 2.2.1.6). Catalysed by acetolactate synthase I/III small subunit: LPB138_13340.
